Organism: Solanum melongena
Source: PlantRegMap
Method: promoter scan with the factor's binding motif, no further support

Genes with the motif in their promoter (575):
Sme2.5_00003.1_g00007.1 Sme2.5_00003.1_g00033.1 Sme2.5_00009.1_g00018.1 Sme2.5_00011.1_g00006.1 Sme2.5_00011.1_g00024.1 Sme2.5_00011.1_g00025.1 Sme2.5_00013.1_g00018.1 Sme2.5_00016.1_g00020.1 Sme2.5_00018.1_g00010.1 Sme2.5_00018.1_g00025.1 Sme2.5_00022.1_g00001.1 Sme2.5_00030.1_g00006.1 Sme2.5_00037.1_g00020.1 Sme2.5_00039.1_g00011.1 Sme2.5_00044.1_g00023.1 Sme2.5_00045.1_g00006.1 Sme2.5_00048.1_g00008.1 Sme2.5_00052.1_g00006.1 Sme2.5_00053.1_g00001.1 Sme2.5_00053.1_g00008.1 Sme2.5_00055.1_g00005.1 Sme2.5_00057.1_g00028.1 Sme2.5_00062.1_g00019.1 Sme2.5_00075.1_g00003.1 Sme2.5_00078.1_g00002.1
Sme2.5_00078.1_g00012.1 Sme2.5_00081.1_g00004.1 Sme2.5_00091.1_g00013.1 Sme2.5_00091.1_g00015.1 Sme2.5_00099.1_g00002.1 Sme2.5_00107.1_g00015.1 Sme2.5_00112.1_g00038.1 Sme2.5_00121.1_g00017.1 Sme2.5_00128.1_g00002.1 Sme2.5_00130.1_g00022.1 Sme2.5_00133.1_g00008.1 Sme2.5_00141.1_g00003.1 Sme2.5_00145.1_g00003.1 Sme2.5_00159.1_g00005.1 Sme2.5_00160.1_g00011.1 Sme2.5_00162.1_g00020.1 Sme2.5_00179.1_g00028.1 Sme2.5_00181.1_g00004.1 Sme2.5_00193.1_g00011.1 Sme2.5_00216.1_g00018.1 Sme2.5_00216.1_g00022.1 Sme2.5_00226.1_g00016.1 Sme2.5_00228.1_g00013.1 Sme2.5_00234.1_g00017.1 Sme2.5_00235.1_g00003.1
Sme2.5_00243.1_g00013.1 Sme2.5_00261.1_g00007.1 Sme2.5_00269.1_g00004.1 Sme2.5_00277.1_g00009.1 Sme2.5_00281.1_g00002.1 Sme2.5_00297.1_g00009.1 Sme2.5_00324.1_g00006.1 Sme2.5_00330.1_g00008.1 Sme2.5_00353.1_g00015.1 Sme2.5_00374.1_g00007.1 Sme2.5_00382.1_g00016.1 Sme2.5_00387.1_g00011.1 Sme2.5_00401.1_g00023.1 Sme2.5_00407.1_g00020.1 Sme2.5_00435.1_g00005.1 Sme2.5_00453.1_g00002.1 Sme2.5_00463.1_g00011.1 Sme2.5_00492.1_g00011.1 Sme2.5_00495.1_g00010.1 Sme2.5_00511.1_g00005.1 Sme2.5_00514.1_g00003.1 Sme2.5_00523.1_g00015.1 Sme2.5_00524.1_g00008.1 Sme2.5_00553.1_g00005.1 Sme2.5_00557.1_g00001.1
Sme2.5_00579.1_g00001.1 Sme2.5_00594.1_g00007.1 Sme2.5_00606.1_g00002.1 Sme2.5_00635.1_g00002.1 Sme2.5_00646.1_g00017.1 Sme2.5_00650.1_g00004.1 Sme2.5_00654.1_g00013.1 Sme2.5_00660.1_g00002.1 Sme2.5_00671.1_g00010.1 Sme2.5_00694.1_g00006.1 Sme2.5_00704.1_g00001.1 Sme2.5_00710.1_g00007.1 Sme2.5_00711.1_g00006.1 Sme2.5_00711.1_g00008.1 Sme2.5_00716.1_g00004.1 Sme2.5_00717.1_g00003.1 Sme2.5_00724.1_g00006.1 Sme2.5_00726.1_g00016.1 Sme2.5_00735.1_g00003.1 Sme2.5_00736.1_g00011.1 Sme2.5_00736.1_g00014.1 Sme2.5_00739.1_g00004.1 Sme2.5_00745.1_g00010.1 Sme2.5_00747.1_g00016.1 Sme2.5_00751.1_g00013.1
Sme2.5_00758.1_g00008.1 Sme2.5_00799.1_g00011.1 Sme2.5_00799.1_g00012.1 Sme2.5_00806.1_g00012.1 Sme2.5_00824.1_g00015.1 Sme2.5_00855.1_g00011.1 Sme2.5_00857.1_g00010.1 Sme2.5_00872.1_g00001.1 Sme2.5_00876.1_g00006.1 Sme2.5_00876.1_g00007.1 Sme2.5_00903.1_g00011.1 Sme2.5_00924.1_g00003.1 Sme2.5_00930.1_g00006.1 Sme2.5_00935.1_g00014.1 Sme2.5_00941.1_g00013.1 Sme2.5_00953.1_g00006.1 Sme2.5_00990.1_g00009.1 Sme2.5_00992.1_g00003.1 Sme2.5_00997.1_g00003.1 Sme2.5_00997.1_g00013.1 Sme2.5_01011.1_g00007.1 Sme2.5_01011.1_g00008.1 Sme2.5_01013.1_g00005.1 Sme2.5_01013.1_g00006.1 Sme2.5_01021.1_g00011.1
Sme2.5_01042.1_g00005.1 Sme2.5_01046.1_g00008.1 Sme2.5_01053.1_g00009.1 Sme2.5_01057.1_g00005.1 Sme2.5_01069.1_g00015.1 Sme2.5_01077.1_g00018.1 Sme2.5_01078.1_g00010.1 Sme2.5_01080.1_g00006.1 Sme2.5_01110.1_g00015.1 Sme2.5_01111.1_g00012.1 Sme2.5_01137.1_g00010.1 Sme2.5_01142.1_g00002.1 Sme2.5_01146.1_g00004.1 Sme2.5_01149.1_g00005.1 Sme2.5_01158.1_g00008.1 Sme2.5_01158.1_g00021.1 Sme2.5_01171.1_g00007.1 Sme2.5_01173.1_g00011.1 Sme2.5_01181.1_g00002.1 Sme2.5_01183.1_g00023.1 Sme2.5_01209.1_g00005.1 Sme2.5_01213.1_g00001.1 Sme2.5_01218.1_g00001.1 Sme2.5_01220.1_g00009.1 Sme2.5_01232.1_g00012.1
Sme2.5_01233.1_g00010.1 Sme2.5_01265.1_g00011.1 Sme2.5_01283.1_g00010.1 Sme2.5_01296.1_g00006.1 Sme2.5_01305.1_g00002.1 Sme2.5_01336.1_g00013.1 Sme2.5_01343.1_g00002.1 Sme2.5_01372.1_g00002.1 Sme2.5_01372.1_g00010.1 Sme2.5_01410.1_g00011.1 Sme2.5_01415.1_g00001.1 Sme2.5_01415.1_g00006.1 Sme2.5_01417.1_g00005.1 Sme2.5_01420.1_g00007.1 Sme2.5_01420.1_g00011.1 Sme2.5_01430.1_g00009.1 Sme2.5_01441.1_g00016.1 Sme2.5_01447.1_g00002.1 Sme2.5_01513.1_g00010.1 Sme2.5_01546.1_g00001.1 Sme2.5_01552.1_g00003.1 Sme2.5_01572.1_g00004.1 Sme2.5_01577.1_g00002.1 Sme2.5_01578.1_g00001.1 Sme2.5_01578.1_g00002.1
Sme2.5_01622.1_g00007.1 Sme2.5_01654.1_g00007.1 Sme2.5_01654.1_g00009.1 Sme2.5_01669.1_g00002.1 Sme2.5_01670.1_g00006.1 Sme2.5_01681.1_g00015.1 Sme2.5_01685.1_g00011.1 Sme2.5_01703.1_g00011.1 Sme2.5_01710.1_g00011.1 Sme2.5_01714.1_g00004.1 Sme2.5_01725.1_g00004.1 Sme2.5_01732.1_g00010.1 Sme2.5_01753.1_g00007.1 Sme2.5_01754.1_g00009.1 Sme2.5_01758.1_g00008.1 Sme2.5_01773.1_g00010.1 Sme2.5_01776.1_g00008.1 Sme2.5_01810.1_g00001.1 Sme2.5_01829.1_g00006.1 Sme2.5_01836.1_g00008.1 Sme2.5_01861.1_g00005.1 Sme2.5_01892.1_g00004.1 Sme2.5_01894.1_g00002.1 Sme2.5_01896.1_g00004.1 Sme2.5_01899.1_g00012.1
Sme2.5_01932.1_g00008.1 Sme2.5_01947.1_g00006.1 Sme2.5_01957.1_g00007.1 Sme2.5_01984.1_g00004.1 Sme2.5_01991.1_g00006.1 Sme2.5_02007.1_g00010.1 Sme2.5_02007.1_g00011.1 Sme2.5_02030.1_g00004.1 Sme2.5_02084.1_g00006.1 Sme2.5_02096.1_g00010.1 Sme2.5_02126.1_g00003.1 Sme2.5_02128.1_g00002.1 Sme2.5_02133.1_g00002.1 Sme2.5_02144.1_g00007.1 Sme2.5_02144.1_g00008.1 Sme2.5_02212.1_g00002.1 Sme2.5_02226.1_g00002.1 Sme2.5_02231.1_g00005.1 Sme2.5_02236.1_g00004.1 Sme2.5_02262.1_g00007.1 Sme2.5_02331.1_g00002.1 Sme2.5_02336.1_g00004.1 Sme2.5_02347.1_g00001.1 Sme2.5_02358.1_g00008.1 Sme2.5_02374.1_g00006.1
Sme2.5_02390.1_g00003.1 Sme2.5_02394.1_g00002.1 Sme2.5_02415.1_g00001.1 Sme2.5_02431.1_g00006.1 Sme2.5_02441.1_g00011.1 Sme2.5_02469.1_g00003.1 Sme2.5_02473.1_g00003.1 Sme2.5_02476.1_g00001.1 Sme2.5_02481.1_g00004.1 Sme2.5_02491.1_g00007.1 Sme2.5_02494.1_g00002.1 Sme2.5_02496.1_g00009.1 Sme2.5_02500.1_g00004.1 Sme2.5_02537.1_g00004.1 Sme2.5_02539.1_g00003.1 Sme2.5_02551.1_g00003.1 Sme2.5_02558.1_g00003.1 Sme2.5_02606.1_g00005.1 Sme2.5_02616.1_g00005.1 Sme2.5_02618.1_g00005.1 Sme2.5_02671.1_g00007.1 Sme2.5_02678.1_g00005.1 Sme2.5_02678.1_g00008.1 Sme2.5_02687.1_g00004.1 Sme2.5_02721.1_g00005.1
Sme2.5_02732.1_g00006.1 Sme2.5_02732.1_g00007.1 Sme2.5_02756.1_g00001.1 Sme2.5_02757.1_g00008.1 Sme2.5_02761.1_g00005.1 Sme2.5_02768.1_g00006.1 Sme2.5_02792.1_g00008.1 Sme2.5_02796.1_g00002.1 Sme2.5_02816.1_g00001.1 Sme2.5_02884.1_g00004.1 Sme2.5_02891.1_g00003.1 Sme2.5_02984.1_g00005.1 Sme2.5_03002.1_g00003.1 Sme2.5_03016.1_g00010.1 Sme2.5_03026.1_g00006.1 Sme2.5_03081.1_g00008.1 Sme2.5_03119.1_g00002.1 Sme2.5_03143.1_g00002.1 Sme2.5_03180.1_g00005.1 Sme2.5_03195.1_g00005.1 Sme2.5_03209.1_g00005.1 Sme2.5_03209.1_g00006.1 Sme2.5_03219.1_g00004.1 Sme2.5_03220.1_g00005.1 Sme2.5_03252.1_g00005.1
Sme2.5_03264.1_g00004.1 Sme2.5_03270.1_g00004.1 Sme2.5_03336.1_g00004.1 Sme2.5_03336.1_g00011.1 Sme2.5_03375.1_g00005.1 Sme2.5_03377.1_g00002.1 Sme2.5_03383.1_g00004.1 Sme2.5_03389.1_g00004.1 Sme2.5_03408.1_g00002.1 Sme2.5_03412.1_g00008.1 Sme2.5_03415.1_g00008.1 Sme2.5_03415.1_g00009.1 Sme2.5_03432.1_g00003.1 Sme2.5_03432.1_g00008.1 Sme2.5_03438.1_g00007.1 Sme2.5_03442.1_g00004.1 Sme2.5_03454.1_g00005.1 Sme2.5_03468.1_g00002.1 Sme2.5_03505.1_g00006.1 Sme2.5_03519.1_g00002.1 Sme2.5_03560.1_g00005.1 Sme2.5_03579.1_g00006.1 Sme2.5_03599.1_g00006.1 Sme2.5_03602.1_g00002.1 Sme2.5_03639.1_g00001.1
Sme2.5_03648.1_g00002.1 Sme2.5_03682.1_g00003.1 Sme2.5_03747.1_g00001.1 Sme2.5_03749.1_g00005.1 Sme2.5_03773.1_g00003.1 Sme2.5_03815.1_g00002.1 Sme2.5_03815.1_g00003.1 Sme2.5_03877.1_g00007.1 Sme2.5_03905.1_g00003.1 Sme2.5_03950.1_g00009.1 Sme2.5_03996.1_g00001.1 Sme2.5_03996.1_g00002.1 Sme2.5_04012.1_g00002.1 Sme2.5_04050.1_g00004.1 Sme2.5_04091.1_g00006.1 Sme2.5_04097.1_g00001.1 Sme2.5_04102.1_g00004.1 Sme2.5_04102.1_g00017.1 Sme2.5_04144.1_g00001.1 Sme2.5_04169.1_g00003.1 Sme2.5_04172.1_g00002.1 Sme2.5_04200.1_g00003.1 Sme2.5_04233.1_g00001.1 Sme2.5_04252.1_g00004.1 Sme2.5_04284.1_g00007.1
Sme2.5_04294.1_g00004.1 Sme2.5_04312.1_g00009.1 Sme2.5_04354.1_g00002.1 Sme2.5_04359.1_g00002.1 Sme2.5_04364.1_g00001.1 Sme2.5_04371.1_g00003.1 Sme2.5_04385.1_g00006.1 Sme2.5_04388.1_g00002.1 Sme2.5_04392.1_g00001.1 Sme2.5_04410.1_g00006.1 Sme2.5_04452.1_g00004.1 Sme2.5_04467.1_g00001.1 Sme2.5_04467.1_g00002.1 Sme2.5_04468.1_g00002.1 Sme2.5_04509.1_g00004.1 Sme2.5_04584.1_g00005.1 Sme2.5_04633.1_g00002.1 Sme2.5_04638.1_g00002.1 Sme2.5_04679.1_g00002.1 Sme2.5_04711.1_g00004.1 Sme2.5_04714.1_g00005.1 Sme2.5_04716.1_g00002.1 Sme2.5_04716.1_g00003.1 Sme2.5_04739.1_g00004.1 Sme2.5_04835.1_g00002.1
Sme2.5_04844.1_g00003.1 Sme2.5_04845.1_g00004.1 Sme2.5_04878.1_g00004.1 Sme2.5_04895.1_g00003.1 Sme2.5_04916.1_g00004.1 Sme2.5_04917.1_g00006.1 Sme2.5_04937.1_g00003.1 Sme2.5_04964.1_g00005.1 Sme2.5_05011.1_g00003.1 Sme2.5_05014.1_g00003.1 Sme2.5_05032.1_g00005.1 Sme2.5_05052.1_g00001.1 Sme2.5_05059.1_g00008.1 Sme2.5_05061.1_g00002.1 Sme2.5_05064.1_g00001.1 Sme2.5_05080.1_g00001.1 Sme2.5_05080.1_g00002.1 Sme2.5_05089.1_g00006.1 Sme2.5_05092.1_g00005.1 Sme2.5_05093.1_g00002.1 Sme2.5_05114.1_g00002.1 Sme2.5_05116.1_g00001.1 Sme2.5_05162.1_g00007.1 Sme2.5_05189.1_g00004.1 Sme2.5_05220.1_g00003.1
Sme2.5_05222.1_g00001.1 Sme2.5_05222.1_g00005.1 Sme2.5_05228.1_g00003.1 Sme2.5_05259.1_g00005.1 Sme2.5_05330.1_g00004.1 Sme2.5_05331.1_g00008.1 Sme2.5_05350.1_g00010.1 Sme2.5_05369.1_g00005.1 Sme2.5_05383.1_g00005.1 Sme2.5_05396.1_g00002.1 Sme2.5_05400.1_g00005.1 Sme2.5_05423.1_g00001.1 Sme2.5_05462.1_g00004.1 Sme2.5_05628.1_g00004.1 Sme2.5_05632.1_g00003.1 Sme2.5_05632.1_g00005.1 Sme2.5_05702.1_g00003.1 Sme2.5_05764.1_g00001.1 Sme2.5_05774.1_g00004.1 Sme2.5_05822.1_g00002.1 Sme2.5_05851.1_g00003.1 Sme2.5_05881.1_g00002.1 Sme2.5_05911.1_g00002.1 Sme2.5_05922.1_g00005.1 Sme2.5_05984.1_g00002.1
Sme2.5_05987.1_g00002.1 Sme2.5_06042.1_g00002.1 Sme2.5_06082.1_g00002.1 Sme2.5_06128.1_g00002.1 Sme2.5_06142.1_g00001.1 Sme2.5_06185.1_g00001.1 Sme2.5_06187.1_g00005.1 Sme2.5_06201.1_g00002.1 Sme2.5_06202.1_g00001.1 Sme2.5_06255.1_g00002.1 Sme2.5_06270.1_g00001.1 Sme2.5_06307.1_g00004.1 Sme2.5_06335.1_g00002.1 Sme2.5_06341.1_g00002.1 Sme2.5_06349.1_g00007.1 Sme2.5_06445.1_g00003.1 Sme2.5_06516.1_g00002.1 Sme2.5_06573.1_g00003.1 Sme2.5_06703.1_g00007.1 Sme2.5_06714.1_g00004.1 Sme2.5_06732.1_g00002.1 Sme2.5_06776.1_g00003.1 Sme2.5_06873.1_g00002.1 Sme2.5_06876.1_g00001.1 Sme2.5_06876.1_g00002.1
Sme2.5_06927.1_g00004.1 Sme2.5_06927.1_g00005.1 Sme2.5_06956.1_g00004.1 Sme2.5_07016.1_g00001.1 Sme2.5_07018.1_g00003.1 Sme2.5_07087.1_g00001.1 Sme2.5_07090.1_g00001.1 Sme2.5_07202.1_g00001.1 Sme2.5_07275.1_g00001.1 Sme2.5_07309.1_g00001.1 Sme2.5_07384.1_g00004.1 Sme2.5_07395.1_g00001.1 Sme2.5_07436.1_g00007.1 Sme2.5_07438.1_g00002.1 Sme2.5_07541.1_g00001.1 Sme2.5_07577.1_g00002.1 Sme2.5_07577.1_g00006.1 Sme2.5_07674.1_g00002.1 Sme2.5_07797.1_g00003.1 Sme2.5_07863.1_g00003.1 Sme2.5_07908.1_g00002.1 Sme2.5_08033.1_g00001.1 Sme2.5_08035.1_g00001.1 Sme2.5_08109.1_g00004.1 Sme2.5_08118.1_g00001.1
Sme2.5_08163.1_g00001.1 Sme2.5_08193.1_g00006.1 Sme2.5_08202.1_g00001.1 Sme2.5_08305.1_g00001.1 Sme2.5_08323.1_g00002.1 Sme2.5_08430.1_g00001.1 Sme2.5_08535.1_g00002.1 Sme2.5_08616.1_g00003.1 Sme2.5_08629.1_g00001.1 Sme2.5_08661.1_g00001.1 Sme2.5_08691.1_g00001.1 Sme2.5_08710.1_g00003.1 Sme2.5_08717.1_g00001.1 Sme2.5_08840.1_g00004.1 Sme2.5_08875.1_g00002.1 Sme2.5_08877.1_g00004.1 Sme2.5_08910.1_g00004.1 Sme2.5_09010.1_g00002.1 Sme2.5_09020.1_g00001.1 Sme2.5_09044.1_g00003.1 Sme2.5_09072.1_g00007.1 Sme2.5_09073.1_g00002.1 Sme2.5_09113.1_g00003.1 Sme2.5_09119.1_g00002.1 Sme2.5_09121.1_g00001.1
Sme2.5_09121.1_g00002.1 Sme2.5_09149.1_g00005.1 Sme2.5_09276.1_g00001.1 Sme2.5_09276.1_g00002.1 Sme2.5_09276.1_g00003.1 Sme2.5_09422.1_g00001.1 Sme2.5_09534.1_g00002.1 Sme2.5_09578.1_g00002.1 Sme2.5_09608.1_g00004.1 Sme2.5_09627.1_g00001.1 Sme2.5_09778.1_g00002.1 Sme2.5_09874.1_g00002.1 Sme2.5_09944.1_g00003.1 Sme2.5_10045.1_g00002.1 Sme2.5_10222.1_g00002.1 Sme2.5_10231.1_g00001.1 Sme2.5_10307.1_g00002.1 Sme2.5_10320.1_g00001.1 Sme2.5_10348.1_g00001.1 Sme2.5_10348.1_g00002.1 Sme2.5_10392.1_g00002.1 Sme2.5_10415.1_g00002.1 Sme2.5_10505.1_g00001.1 Sme2.5_10623.1_g00002.1 Sme2.5_10648.1_g00002.1
Sme2.5_10704.1_g00002.1 Sme2.5_10704.1_g00003.1 Sme2.5_10863.1_g00002.1 Sme2.5_10958.1_g00002.1 Sme2.5_11147.1_g00002.1 Sme2.5_11295.1_g00002.1 Sme2.5_11378.1_g00002.1 Sme2.5_11465.1_g00003.1 Sme2.5_11488.1_g00002.1 Sme2.5_11492.1_g00001.1 Sme2.5_11895.1_g00001.1 Sme2.5_11958.1_g00001.1 Sme2.5_11963.1_g00001.1 Sme2.5_12029.1_g00004.1 Sme2.5_12255.1_g00002.1 Sme2.5_12282.1_g00001.1 Sme2.5_12463.1_g00001.1 Sme2.5_12952.1_g00001.1 Sme2.5_12995.1_g00004.1 Sme2.5_13153.1_g00001.1 Sme2.5_13202.1_g00002.1 Sme2.5_13307.1_g00001.1 Sme2.5_13457.1_g00002.1 Sme2.5_13567.1_g00002.1 Sme2.5_13973.1_g00002.1
Sme2.5_13996.1_g00002.1 Sme2.5_14032.1_g00001.1 Sme2.5_14050.1_g00002.1 Sme2.5_14085.1_g00001.1 Sme2.5_14148.1_g00001.1 Sme2.5_14282.1_g00001.1 Sme2.5_14360.1_g00001.1 Sme2.5_14502.1_g00002.1 Sme2.5_14659.1_g00002.1 Sme2.5_14719.1_g00001.1 Sme2.5_14793.1_g00001.1 Sme2.5_14895.1_g00001.1 Sme2.5_14906.1_g00002.1 Sme2.5_14999.1_g00001.1 Sme2.5_15005.1_g00001.1 Sme2.5_15012.1_g00001.1 Sme2.5_15165.1_g00002.1 Sme2.5_15165.1_g00003.1 Sme2.5_15188.1_g00001.1 Sme2.5_15762.1_g00002.1 Sme2.5_15784.1_g00001.1 Sme2.5_15955.1_g00001.1 Sme2.5_16098.1_g00001.1 Sme2.5_16127.1_g00001.1 Sme2.5_16206.1_g00001.1
Sme2.5_16774.1_g00001.1 Sme2.5_16836.1_g00002.1 Sme2.5_17072.1_g00001.1 Sme2.5_17376.1_g00001.1 Sme2.5_17435.1_g00001.1 Sme2.5_17743.1_g00002.1 Sme2.5_17929.1_g00001.1 Sme2.5_18604.1_g00002.1 Sme2.5_18829.1_g00001.1 Sme2.5_19578.1_g00001.1 Sme2.5_20023.1_g00001.1 Sme2.5_20428.1_g00002.1 Sme2.5_21314.1_g00001.1 Sme2.5_21967.1_g00001.1 Sme2.5_22275.1_g00001.1 Sme2.5_23235.1_g00001.1 Sme2.5_23378.1_g00001.1 Sme2.5_23468.1_g00001.1 Sme2.5_23664.1_g00001.1 Sme2.5_24044.1_g00001.1 Sme2.5_24612.1_g00001.1 Sme2.5_24856.1_g00001.1 Sme2.5_25684.1_g00001.1 Sme2.5_28366.1_g00001.1 Sme2.5_30423.1_g00001.1

Regulon: Sme2.5_03810.1_g00007.1 targets
